NAD(+) biosynthesis in Stappia indica

Class: Cofactor biosynthesis. Proteins placed by automatic annotation (unreviewed entries).

Sub-pathway: iminoaspartate from L-aspartate (dehydrogenase route)
Step 1 of 1: aspartate dehydrogenase (EC 1.4.1.21). Genes: nadX (SAMN05421512_107142, A0A285T2C1)
  L-aspartate + NADP(+) + H2O = oxaloacetate + NH4(+) + NADPH + H(+) [RHEA:11784]
  L-aspartate + NAD(+) + H2O = oxaloacetate + NH4(+) + NADH + H(+) [RHEA:11788]
Step 1 of 1: aspartate dehydrogenase (EC 1.4.1.21). Genes: nadX (SAMN05421512_10535, A0A285SEF7)
  L-aspartate + NAD(+) + H2O = oxaloacetate + NH4(+) + NADH + H(+) [RHEA:11788]
  L-aspartate + NADP(+) + H2O = oxaloacetate + NH4(+) + NADPH + H(+) [RHEA:11784]

Sub-pathway: iminoaspartate from L-aspartate (oxidase route)
Step 1 of 1: L-aspartate oxidase (EC 1.4.3.16). Genes: SAMN05421512_106126 (A0A285SPH1)
  L-aspartate + O2 = iminosuccinate + H2O2 [RHEA:25876]

Sub-pathway: quinolinate from L-kynurenine
Step 2 of 3: kynureninase (EC 3.7.1.3). Genes: kynU (SAMN05421512_109150, A0A285T8U1)
  3-hydroxy-L-kynurenine + H2O = 3-hydroxyanthranilate + L-alanine + H(+) [RHEA:25143]
  L-kynurenine + H2O = anthranilate + L-alanine + H(+) [RHEA:16813]
Step 3 of 3: 3-hydroxyanthranilate 3,4-dioxygenase (EC 1.13.11.6). Genes: nbaC (SAMN05421512_10540, A0A285SES7)
  3-hydroxyanthranilate + O2 = (2Z,4Z)-2-amino-3-carboxymuconate 6-semialdehyde [RHEA:17953]

Sub-pathway: quinolinate from iminoaspartate
Step 1 of 1: quinolinate synthase (EC 2.5.1.72). Genes: nadA (SAMN05421512_106125, A0A285SNR7)
  iminosuccinate + dihydroxyacetone phosphate = quinolinate + phosphate + 2 H2O + H(+) [RHEA:25888]

Sub-pathway: nicotinate D-ribonucleotide from quinolinate
Step 1 of 1: nicotinate-nucleotide diphosphorylase (carboxylating) (EC 2.4.2.19). Genes: SAMN05421512_106127 (A0A285SU49)
  nicotinate beta-D-ribonucleotide + CO2 + diphosphate = quinolinate + 5-phospho-alpha-D-ribose 1-diphosphate + 2 H(+) [RHEA:12733]

Sub-pathway: deamido-NAD(+) from nicotinate D-ribonucleotide
Step 1 of 1: nicotinate-nucleotide adenylyltransferase (EC 2.7.7.18). Genes: nadD (SAMN05421512_110145, A0A285TDG0)
  nicotinate beta-D-ribonucleotide + ATP + H(+) = deamido-NAD(+) + diphosphate [RHEA:22860]

Sub-pathway: NAD(+) from deamido-NAD(+) (L-Gln route)
Step 1 of 1: NAD(+) synthase (glutamine-hydrolyzing) (EC 6.3.5.1). Genes: nadE (SAMN05421512_11486, A0A285TQA1)
  deamido-NAD(+) + L-glutamine + ATP + H2O = L-glutamate + AMP + diphosphate + NAD(+) + H(+) [RHEA:24384]
